AGORA2 Bacteroides neonati MS4: Lipopolysaccharide biosynthesis
Organism: Bacteroides neonati MS4
30 reactions and 13 genes.

1. 3-deoxy-D-manno-octulosonic-acid 8-phosphate synthease, reversible, EC 2.5.1.55
   D-Arabinose 5-phosphate + H2O + Phosphoenolpyruvate ⇌ 3-Deoxy-D-manno-octulosonate 8-phosphate + phosphate  (cytosol)
   Genes: TY03_RS14885

2. 3-deoxy-manno-octulosonate-8-phosphatase, EC 3.1.3.45
   H2O + 3-Deoxy-D-manno-octulosonate 8-phosphate → 3-Deoxy-D-manno-2-octulosonate + phosphate  (cytosol)
   Genes: TY03_RS06020 or TY03_RS16730

3. 3-deoxy-manno-octulosonate cytidylyltransferase, EC 2.7.7.38
   CTP + 3-Deoxy-D-manno-2-octulosonate → CMP-3-deoxy-D-manno-octulosonate + Diphosphate  (cytosol)
   Genes: TY03_RS10540

4. 3-deoxy-D-manno-octulosonic acid transferase, EC 2.4.99.13
   CMP-3-deoxy-D-manno-octulosonate + KDO-lipid IV(A) ⇌ CMP + H+ + KDO(2)-lipid IV(A)  (cytosol)
   Genes: TY03_RS01800

5. Endotoxin Synthesis (lauroyl transferase), EC 2.3.1.-
   Dodecanoyl-ACP (n-C12:0ACP) + KDO(2)-lipid IV(A) → acyl carrier protein + KDO(2)-lipid IV(A) with laurate  (cytosol)
   Genes: TY03_RS02740

6. Endotoxin Synthesis (myristoyl transferase), EC 2.3.1.-
   KDO(2)-lipid IV(A) with laurate + Myristoyl-ACP (n-C14:0ACP) → acyl carrier protein + KDO(2)-lipid (A)  (cytosol)

7. heptosyltransferase I (LPS core synthesis), EC 2.4.1.-
   ADP-L-glycero-D-manno-heptose + KDO(2)-lipid (A) → ADP + H+ + heptosyl-kdo2-lipidA  (cytosol)

8. heptosyltransferase II (LPS core synthesis), EC 2.4.1.-
   ADP-L-glycero-D-manno-heptose + heptosyl-kdo2-lipidA → ADP + H+ + heptosyl-heptosyl-kdo2-lipidA  (cytosol)

9. LPS heptose kinase I (LPS core synthesis), EC 2.7.1.166
   ATP + heptosyl-heptosyl-kdo2-lipidA → ADP + H+ + phospho-heptosyl-heptosyl-kdo2-lipidA  (cytosol)

10. heptosyltransferase III (LPS core synthesis), EC 2.4.1.-
   ADP-L-glycero-D-manno-heptose + phospho-heptosyl-heptosyl-kdo2-lipidA → ADP + H+ + heptosyl-phospho-heptosyl-heptosyl-kdo2-lipidA  (cytosol)

11. LPS heptose kinase II (LPS core synthesis), EC 2.7.1.167
   ATP + heptosyl-phospho-heptosyl-heptosyl-kdo2-lipidA → ADP + H+ + phospho-heptosyl-phospho-heptosyl-heptosyl-kdo2-lipidA  (cytosol)

12. 3-deoxy-D-manno-octulosonic acid transferase III (LPS core biosynthesis), EC 2.4.99.12
   CMP-3-deoxy-D-manno-octulosonate + phospho-heptosyl-phospho-heptosyl-heptosyl-kdo2-lipidA → CMP + H+ + kdo-phospho-heptosyl-phospho-heptosyl-heptosyl-kdo2-lipidA  (cytosol)

13. rhamnosyltransferase I (LPS core biosynthesis), EC 2.4.1.-
   dTDP-L-rhamnose + kdo-phospho-heptosyl-phospho-heptosyl-heptosyl-kdo2-lipidA → dTDP + H+ + inner core oligosaccharide lipid A (E coli)  (cytosol)

14. glucosyltransferase I (LPS core synthesis), EC 2.4.1.-
   inner core oligosaccharide lipid A (E coli) + UDPglucose → glucosyl-inner core oligosaccharide lipid A + H+ + UDP  (cytosol)

15. galactosyltransferase I (LPS core synthesis), EC 2.4.1.-
   glucosyl-inner core oligosaccharide lipid A + UDPglucose → galactosyl-glucosyl-inner core oligosaccharide lipid A + H+ + UDP  (cytosol)

16. glucosyltransferase II (LPS core synthesis), EC 2.4.1.-
   galactosyl-glucosyl-inner core oligosaccharide lipid A + UDPglucose → glucosyl-galactosyl-glucosyl-inner core oligosaccharide lipid A + H+ + UDP  (cytosol)

17. glucosyltransferase III (LPS core synthesis), EC 2.4.1.-
   glucosyl-galactosyl-glucosyl-inner core oligosaccharide lipid A + UDPglucose → glucosyl-glucosyl-galactosyl-glucosyl-inner core oligosaccharide lipid A + H+ + UDP  (cytosol)

18. heptosyltransferase IV (LPS core synthesis), EC 2.4.1.56
   ADP-L-glycero-D-manno-heptose + glucosyl-glucosyl-galactosyl-glucosyl-inner core oligosaccharide lipid A → ADP + core oligosaccharide lipid A + H+  (cytosol)

19. 3-deoxy-D-manno-octulosonic acid transferase, EC 2.4.99.12
   CMP-3-deoxy-D-manno-octulosonate + 2,3,23-Tetrakis(beta-hydroxymyristoyl)-D-glucosaminyl-1,6-beta-D-glucosamine 1,4-bisphosphate → CMP + H+ + KDO-lipid IV(A)  (cytosol)
   Genes: TY03_RS01800

20. sedoheptulose 7-phosphate isomerase (reversible), EC 5.3.1.-
   Sedoheptulose 7-phosphate ⇌ D-Glycero-D-manno-heptose 7-phosphate  (cytosol)

21. D-glycero-D-manno-heptose 7-phosphate kinase, EC 2.7.1.167, 2.7.7.70
   ATP + D-Glycero-D-manno-heptose 7-phosphate → ADP + D-Glycero-D-manno-heptose 1,7-bisphosphate + H+  (cytosol)

22. D-glycero-D-manno-heptose 1,7-bisphosphate phosphatase, EC 3.1.3.82, 3.1.3.83
   D-Glycero-D-manno-heptose 1,7-bisphosphate + H2O → D-Glycero-D-manno-heptose 1-phosphate + phosphate  (cytosol)

23. D-glycero-D-manno-hepose 1-phosphate adenyltransferase, EC 2.7.1.167, 2.7.7.70
   ATP + D-Glycero-D-manno-heptose 1-phosphate + H+ → ADP-D-glycero-D-manno-heptose + Diphosphate  (cytosol)

24. ADP-D-glycero-D-manno-heptose epimerase, EC 5.1.3.20
   ADP-D-glycero-D-manno-heptose → ADP-L-glycero-D-manno-heptose  (cytosol)

25. dTDP-4-dehydrorhamnose reductase, reversible, EC 1.1.1.133
   dTDP-4-dehydro-6-deoxy-L-mannose(2-) + H+ + NADPH ⇌ dTDP-L-rhamnose + NADP+  (cytosol)
   Genes: TY03_RS10590 or TY03_RS19110

26. UDP-3-O-acetylglucosamine deacetylase, EC 3.5.1.108
   H2O + UDP-3-O-(3-hydroxytetradecanoyl)-N-acetylglucosamine → Acetate + UDP-3-O-(3-hydroxytetradecanoyl)-D-glucosamine  (cytosol)

27. UDP-3-O-(3-hydroxymyristoyl)glucosamine acyltransferase, EC 2.3.1.191
   (R)-3-Hydroxytetradecanoyl-[acyl-carrier protein] + UDP-3-O-(3-hydroxytetradecanoyl)-D-glucosamine → acyl carrier protein + H+ + UDP-2,3-bis(3-hydroxytetradecanoyl)glucosamine  (cytosol)
   Genes: TY03_RS07175

28. Lipid A disaccaride synthase, EC 2.4.1.182
   2,3-Bis(3-hydroxytetradecanoyl)-beta-D-glucosaminyl 1-phosphate + UDP-2,3-bis(3-hydroxytetradecanoyl)glucosamine → H+ + Lipid A Disaccharide + UDP  (cytosol)
   Genes: TY03_RS07915 or TY03_RS18705

29. Tetraacyldisaccharide 4kinase, EC 2.7.1.130
   ATP + Lipid A Disaccharide → ADP + H+ + 2,3,23-Tetrakis(beta-hydroxymyristoyl)-D-glucosaminyl-1,6-beta-D-glucosamine 1,4-bisphosphate  (cytosol)
   Genes: TY03_RS15025

30. UDP-sugar hydrolase, EC 3.6.1.45
   H2O + UDP-2,3-bis(3-hydroxytetradecanoyl)glucosamine → 2 H+ + 2,3-Bis(3-hydroxytetradecanoyl)-beta-D-glucosaminyl 1-phosphate + UMP  (cytosol)
   Genes: TY03_RS12930